One subsystem of EMBL GEMs Wohlfahrtiimonas larvae kbl006, a genome-scale metabolic model of Wohlfahrtiimonas larvae kbl006: 15 reactions and 12 genes.
The model file names no subsystems; reactions are grouped by the subsystem or pathway that their identifiers have in BiGG, VMH, KEGG or MetaCyc, so a group may be only a fragment of its pathway.

reaction | equation | compartment | EC | gene rule | PMID
Allantoate amidinohydrolase  reversible | Allantoate + H2O ⇌ (-)-Ureidoglycolate + Urea | cytosol | 3.5.3.4 | WP_077926214.1 | -
Phosphoribosylpyrophosphate synthetase | ATP + Alpha-D-Ribose 5-phosphate ⇌ AMP + H+ + 5-Phospho-alpha-D-ribose 1-diphosphate | cytosol | 2.7.6.1 | WP_077926473.1 | -
ATP phosphoribosyltransferase | ATP + 5-Phospho-alpha-D-ribose 1-diphosphate → Diphosphate + 1-(5-Phosphoribosyl)-ATP | cytosol | 2.4.2.17 | WP_077926419.1 | -
Phosphoribosyl-ATP pyrophosphatase | H2O + 1-(5-Phosphoribosyl)-ATP → H+ + Diphosphate + 1-(5-Phosphoribosyl)-AMP | cytosol | 3.6.1.31 | WP_077926413.1 | -
Phosphoribosyl-AMP cyclohydrolase | H2O + 1-(5-Phosphoribosyl)-AMP → 1-(5-Phosphoribosyl)-5-[(5-phosphoribosylamino)methylideneamino]imidazole-4-carboxamide | cytosol | 3.5.4.19 | WP_077926413.1 | -
1-(5-phosphoribosyl)-5-[(5-phosphoribosylamino)methylideneamino)imidazole-4-carboxamide isomerase | 1-(5-Phosphoribosyl)-5-[(5-phosphoribosylamino)methylideneamino]imidazole-4-carboxamide ⇌ 5-[(5-phospho-1-deoxyribulos-1-ylamino)methylideneamino]-1-(5-phosphoribosyl)imidazole-4-carboxamide | cytosol | 5.3.1.16 | WP_077926415.1 | -
Imidazole-glycerol-3-phosphate synthase | L-Glutamine + 5-[(5-phospho-1-deoxyribulos-1-ylamino)methylideneamino]-1-(5-phosphoribosyl)imidazole-4-carboxamide → 5-Amino-1-(5-Phospho-D-ribosyl)imidazole-4-carboxamide + D-erythro-1-(Imidazol-4-yl)glycerol 3-phosphate + L-Glutamate + H+ | cytosol | 4.1.3.- | - | -
Imidazoleglycerol-phosphate dehydratase | D-erythro-1-(Imidazol-4-yl)glycerol 3-phosphate → H2O + 3-(Imidazol-4-yl)-2-oxopropyl phosphate | cytosol | 4.2.1.19 | WP_077926416.1 | -
Histidinol-phosphate transaminase | L-Glutamate + 3-(Imidazol-4-yl)-2-oxopropyl phosphate → 2-Oxoglutarate + L-Histidinol phosphate | cytosol | 2.6.1.9 | - | -
Histidinol-phosphatase | H2O + L-Histidinol phosphate → L-Histidinol + Phosphate | cytosol | 3.1.3.15 | WP_077925922.1 or WP_077926416.1 | -
Histidinol dehydrogenase | H2O + L-Histidinol + 2 NAD+ → 3 H+ + L-Histidine + 2 NADH | cytosol | 1.1.1.23 | WP_077926418.1 | -
Histidase r | L-Histidine → Ammonium + Urocanate | cytosol | 4.3.1.3 | WP_077924796.1 | -
Urocanase | H2O + Urocanate → 4-Imidazolone-5-propanoate | cytosol | 4.2.1.49 | WP_077924799.1 | -
Imidazolonepropionase | H2O + 4-Imidazolone-5-propanoate → H+ + N-Formimidoyl-L-glutamate | cytosol | 3.5.2.7 | WP_077924798.1 | -
Formimidoylglutamase | H+ + H2O + N-Formimidoyl-L-glutamate → L-Glutamate + Formamide | cytosol | 3.5.3.8 | WP_077924797.1 | -

Subsystem: Histidine metabolism